L-alanine degradation via transaminase pathway in Tolypocladium paradoxum

Class: Amino-acid degradation. Proteins placed by automatic annotation (unreviewed entries).

Other members. Genes: TPAR_08306 (A0A2S4KMT4)
